DTDP-L-rhamnose biosynthesis in Candidatus Photodesmus blepharonis

Class: Carbohydrate biosynthesis. Proteins placed by automatic annotation (unreviewed entries).

Member: dTDP-4-dehydrorhamnose 3,5-epimerase (EC 5.1.3.13). Genes: rfbC (CF67_06036, A0A084CMG9)
  dTDP-4-dehydro-6-deoxy-alpha-D-glucose = dTDP-4-dehydro-beta-L-rhamnose [RHEA:16969]
Member: dTDP-4-dehydrorhamnose reductase (EC 1.1.1.133). Genes: CF67_06038 (A0A084CMH0)
  dTDP-beta-L-rhamnose + NADP(+) = dTDP-4-dehydro-beta-L-rhamnose + NADPH + H(+) [RHEA:21796]
